Oxidative phosphorylation in Nostocoides japonicum T1-X7

Class: Energy metabolism. Proteins placed by automatic annotation (unreviewed entries).

Member: cytochrome-c oxidase (EC 7.1.1.9). Genes: ctaD (BN12_2220005, A0A077M0P1), ctaD (BN12_760018, A0A077M7P1)
  4 Fe(II)-[cytochrome c] + O2 + 8 H(+)(in) = 4 Fe(III)-[cytochrome c] + 2 H2O + 4 H(+)(out) [RHEA:11436]
